One subsystem of Lactobacillus kisonensis DSM 19906 = JCM 15041 (Tjmoutinho/Lactobacillus), a genome-scale metabolic model of Lentilactobacillus kisonensis DSM 19906 = JCM 15041: 15 reactions and 17 genes.
The model file names no subsystems; reactions are grouped by the subsystem or pathway that their identifiers have in BiGG, VMH, KEGG or MetaCyc, so a group may be only a fragment of its pathway.

- UDP-glucose <-> UDP-galactose in the cytosol. UDPglucose 4-epimerase (EC 5.1.3.2), encoded by 1423766_._4_._peg_._1523 or 1423766_._4_._peg_._1865.
- UTP + D-Galactose 1-phosphate <-> PPi + UDP-galactose in the cytosol. UTP:alpha-D-galactose-1-phosphate uridylyltransferase (EC 2.7.7.10), encoded by 1423766_._4_._peg_._1524 or 1423766_._4_._peg_._658.
- 6-Phospho-D-galactose <-> D-Tagatose 6-phosphate in the cytosol. D-Galactose 6-phosphate ketol-isomerase (EC 5.3.1.26), encoded by 1423766_._4_._peg_._2049.
- UTP + D-Tagatose 6-phosphate <-> UDP + H+ + D-Tagatose 1,6-biphosphate in the cytosol. UTP:D-Tagatose 6-phosphate 1-phosphotransferase (EC 2.7.1.11), encoded by 1423766_._4_._peg_._2798 or 1423766_._4_._peg_._301.
- CTP + D-Tagatose 6-phosphate <-> H+ + CDP + D-Tagatose 1,6-biphosphate in the cytosol. CTP:D-Tagatose 6-phosphate 1-phosphotransferase (EC 2.7.1.11), encoded by 1423766_._4_._peg_._2798 or 1423766_._4_._peg_._301.
- ATP + D-Tagatose 6-phosphate <-> ADP + H+ + D-Tagatose 1,6-biphosphate in the cytosol. ATP:D-tagatose-6-phosphate 1-phosphotransferase (EC 2.7.1.11, 2.7.1.144, 2.7.1.56), encoded by (1423766_._4_._peg_._2798 or 1423766_._4_._peg_._301) or 1423766_._4_._peg_._1522.
- ITP + D-Tagatose 6-phosphate <-> H+ + IDP + D-Tagatose 1,6-biphosphate in the cytosol. ITP:D-Tagatose 6-phosphate 1-phosphotransferase (EC 2.7.1.11), encoded by 1423766_._4_._peg_._2798 or 1423766_._4_._peg_._301.
- D-Tagatose 1,6-biphosphate <-> Glycerone-phosphate + Glyceraldehyde3-phosphate in the cytosol. D-tagatose 1,6-bisphosphate D-glyceraldehyde-3-phosphate-lyase (glycerone-phosphate-forming) (EC 4.1.2.40), encoded by 1423766_._4_._peg_._2799.
- 2-Dehydro-3-deoxy-D-galactonate 6-phosphate <-> Pyruvate + Glyceraldehyde3-phosphate in the cytosol. 2-dehydro-3-deoxy-D-galactonate-6-phosphate D-glyceraldehyde-3-phosphate-lyase (pyruvate-forming) (EC 4.1.2.21, 4.1.2.55), encoded by 1423766_._4_._peg_._147.
- H2O + Stachyose -> Galactose + Melitose in the cytosol. a-galactosidase (stachyose) (EC 3.2.1.22), encoded by 1423766_._4_._peg_._1657 or 1423766_._4_._peg_._1661 or 1423766_._4_._peg_._2300.
- H2O + Melibiose <-> D-Glucose + Galactose in the cytosol. melibiose galactohydrolase (EC 3.2.1.22), encoded by 1423766_._4_._peg_._1657 or 1423766_._4_._peg_._1661 or 1423766_._4_._peg_._2300.
- ATP + Galactose <-> ADP + H+ + D-Galactose 1-phosphate in the cytosol. ATP:D-galactose 1-phosphotransferase (EC 2.7.1.6), encoded by 1423766_._4_._peg_._1522.
- H2O + Melitose -> Sucrose + Galactose in the cytosol. Raffinose galactohydrolase (EC 3.2.1.22), encoded by 1423766_._4_._peg_._1657 or 1423766_._4_._peg_._1661 or 1423766_._4_._peg_._2300.
- H2O + Sucrose -> D-Glucose + D-Fructose in the cytosol. sucrose glucohydrolase (EC 3.2.1.10, 3.2.1.20, 3.2.1.48), encoded by (1423766_._4_._peg_._1172 or 1423766_._4_._peg_._2513 or 1423766_._4_._peg_._2857) or 1423766_._4_._peg_._1681.
- H2O + Manninotriose -> Galactose + Melibiose in the cytosol. rxn03838 (EC 3.2.1.22), encoded by 1423766_._4_._peg_._1657 or 1423766_._4_._peg_._1661 or 1423766_._4_._peg_._2300.

Genes: 1423766_._4_._peg_._2798, 1423766_._4_._peg_._301, 1423766_._4_._peg_._1522, 1423766_._4_._peg_._1523, 1423766_._4_._peg_._1865, 1423766_._4_._peg_._2799, 1423766_._4_._peg_._1172, 1423766_._4_._peg_._2513, 1423766_._4_._peg_._2857, 1423766_._4_._peg_._1681, 1423766_._4_._peg_._2049, 1423766_._4_._peg_._1657, 1423766_._4_._peg_._1661, 1423766_._4_._peg_._2300, 1423766_._4_._peg_._1524, 1423766_._4_._peg_._658, 1423766_._4_._peg_._147

Subsystem: Galactose metabolism